Organism: Sorghum bicolor
Source: MapMan bin assignment (PLAZA 5.0)

Genes assigned to this bin (1):
- LOC8081159 (small RNA 2'-O-methyltransferase)

MapMan bin: RNA processing > mRNA silencing > miRNA/siRNA methyltransferase (HEN1)
Identifier: 16.9.3
Parent bin: RNA processing > mRNA silencing
